KDO(2)-lipid A biosynthesis in Escherichia coli CFT073

Class: Glycolipid biosynthesis. Proteins placed by automatic annotation (unreviewed entries).

Sub-pathway: KDO(2)-lipid A from CMP-3-deoxy-D-manno-octulosonate and lipid IV(A)
Step 3 of 4: Kdo2-lipid IVA acyltransferase (EC 2.3.1.241). Genes: htrB (c1320, A0A0H2V679)
  dodecanoyl-[ACP] + alpha-Kdo-(2->4)-alpha-Kdo-(2->6)-lipid IVA (E. coli) = alpha-Kdo-(2->4)-alpha-Kdo-(2->6)-(dodecanoyl)-lipid IVA (E. coli) + holo-[ACP] [RHEA:28442]
Step 4 of 4: acyl-Kdo2-lipid IVA acyltransferase (EC 2.3.1.243). Genes: msbB (c2269, A0A0H2V866)
  alpha-Kdo-(2->4)-alpha-Kdo-(2->6)-(dodecanoyl)-lipid IVA (E. coli) + tetradecanoyl-[ACP] = alpha-Kdo-(2->4)-alpha-Kdo-(2->6)-lipid A (E. coli) + holo-[ACP] [RHEA:28438]
